One subsystem of AGORA2 Paenibacillus phocaensis DSM 101777, a genome-scale metabolic model of Paenibacillus phocaensis DSM 101777, version 2.01: 97 reactions and 12 genes.
Reactions are grouped by the subsystem they have in other AGORA2 strains.

1. 3-hydroxyacyl-[acyl-carrier-protein] dehydratase (n-C14:1), EC 4.2.1.59
   (R)-3-hydroxy-cis-myristol-7-eoyl-[acyl-carrier protein] → H2O + trans-3-cis-7-myristoleoyl-[acyl-carrier protein]  (cytoplasm)
   Genes: BN3795_RS06165

2. 3-hydroxyacyl-[acyl-carrier-protein] dehydratase (n-C18:1), EC 4.2.1.59
   (R)-3-hydroxy-cis-vacc-11-enoyl-[acyl-carrier protein] → H2O + trans-3-cis-11-vacceoyl-[acyl-carrier protein]  (cytoplasm)
   Genes: BN3795_RS06165

3. 10-methyl-3-oxo-undecanoyl-ACPNADP+ oxidoreductase, EC 1.1.1.100
   10-methyl-3-oxo-undecanoyl-ACP + H+ + NADPH ⇌ 10-methyl-3-hydroxy-undecanoyl-ACP + NADP+  (cytoplasm)
   Genes: BN3795_RS04715 or BN3795_RS08350

4. 10-methyl-3-oxo-dodecanoyl-ACPNADP+ oxidoreductase, EC 1.1.1.100
   10-methyl-3-oxo-dodecanoyl-ACP + H+ + NADPH ⇌ 10-methyl-3-hydroxy-dodecanoyl-ACP + NADP+  (cytoplasm)
   Genes: BN3795_RS08350 or BN3795_RS04715

5. 11-methyl-3-oxo-dodecanoyl-ACPNADP+ oxidoreductase, EC 1.1.1.100
   11-methyl-3-oxo-dodecanoyl-ACP + H+ + NADPH ⇌ 11-methyl-3-hydroxy-dodecanoyl-ACP + NADP+  (cytoplasm)
   Genes: BN3795_RS04715 or BN3795_RS08350

6. 12-methyl-3-oxo-tridecanoyl-ACPNADP+ oxidoreductase, EC 1.1.1.100
   12-methyl-3-oxo-tridecanoyl-ACP + H+ + NADPH ⇌ 12-methyl-3-hydroxy-tridecanoyl-ACP + NADP+  (cytoplasm)
   Genes: BN3795_RS04715 or BN3795_RS08350

7. 12-methyl-3-oxo-tetra-decanoyl-ACPNADP+ oxidoreductase, EC 1.1.1.100
   12-methyl-3-oxo-tetra-decanoyl-ACP + H+ + NADPH ⇌ 12-methyl-3-hydroxy-tetra-decanoyl-ACP + NADP+  (cytoplasm)
   Genes: BN3795_RS04715 or BN3795_RS08350

8. 12-methyl-3-hydroxy-tetra-decanoyl-ACP hydro-lyase, EC 4.2.1.59
   12-methyl-3-hydroxy-tetra-decanoyl-ACP → 12-methyl-trans-tetra-dec-2-enoyl-ACP + H2O  (cytoplasm)
   Genes: BN3795_RS06165

9. 12-methyl-trans-tetra-dec-2-enoyl-ACPNAD+ oxidoreductase (A-specific), EC 1.3.1.9
   12-methyl-trans-tetra-dec-2-enoyl-ACP + H+ + NADH → 12-methyl-tetra-decanoyl-ACP + NAD+  (cytoplasm)
   Genes: BN3795_RS00300

10. 13-methyl-3-oxo-tetra-decanoyl-ACPNADP+ oxidoreductase, EC 1.1.1.100
   13-methyl-3-oxo-tetra-decanoyl-ACP + H+ + NADPH ⇌ 13-methyl-3-hydroxy-tetra-decanoyl-ACP + NADP+  (cytoplasm)
   Genes: BN3795_RS04715 or BN3795_RS08350

11. 13-methyl-3-hydroxy-tetra-decanoyl-ACP hydro-lyase, EC 4.2.1.59
   13-methyl-3-hydroxy-tetra-decanoyl-ACP → 13-methyl-trans-tetra-dec-2-enoyl-ACP + H2O  (cytoplasm)
   Genes: BN3795_RS06165

12. 13-methyl-trans-tetra-dec-2-enoyl-ACPNAD+ oxidoreductase (A-specific), EC 1.3.1.9
   13-methyl-trans-tetra-dec-2-enoyl-ACP + H+ + NADH → 13-methyl-tetra-decanoyl-ACP + NAD+  (cytoplasm)
   Genes: BN3795_RS00300

13. 14-methyl-3-oxo-pentadecanoyl-ACPNADP+ oxidoreductase, EC 1.1.1.100
   14-methyl-3-oxo-pentadecanoyl-ACP + H+ + NADPH ⇌ 14-methyl-3-hydroxy-pentadecanoyl-ACP + NADP+  (cytoplasm)
   Genes: BN3795_RS08350 or BN3795_RS04715

14. 14-methyl-3-oxo-hexa-decanoyl-ACPNADP+ oxidoreductase, EC 1.1.1.100
   14-methyl-3-oxo-hexa-decanoyl-ACP + H+ + NADPH ⇌ 14-methyl-3-hydroxy-hexa-decanoyl-ACP + NADP+  (cytoplasm)
   Genes: BN3795_RS04715 or BN3795_RS08350

15. 15-methyl-3-oxo-hexa-decanoyl-ACPNADP+ oxidoreductase, EC 1.1.1.100
   15-methyl-3-oxo-hexa-decanoyl-ACP + H+ + NADPH ⇌ 15-methyl-3-hydroxy-hexa-decanoyl-ACP + NADP+  (cytoplasm)
   Genes: BN3795_RS08350 or BN3795_RS04715

16. 4-methyl-3-oxo-pentanoyl-ACPNADP+ oxidoreductase, EC 1.1.1.100
   4-methyl-3-oxo-pentanoyl-ACP + H+ + NADPH ⇌ 4-methyl-3-hydroxy-pentanoyl-ACP + NADP+  (cytoplasm)
   Genes: BN3795_RS08350 or BN3795_RS04715

17. 4-methyl-3-oxo-hexanoyl-ACPNADP+ oxidoreductase, EC 1.1.1.100
   4-methyl-3-oxo-hexanoyl-ACP + H+ + NADPH ⇌ 4-methyl-3-hydroxy-hexanoyl-ACP + NADP+  (cytoplasm)
   Genes: BN3795_RS04715 or BN3795_RS08350

18. 5-methyl-3-oxo-hexanoyl-ACPNADP+ oxidoreductase, EC 1.1.1.100
   5-methyl-3-oxo-hexanoyl-ACP + H+ + NADPH ⇌ 5-methyl-3-hydroxy-hexanoyl-ACP + NADP+  (cytoplasm)
   Genes: BN3795_RS08350 or BN3795_RS04715

19. 6-methyl-3-oxo-heptanoyl-ACPNADP+ oxidoreductase, EC 1.1.1.100
   6-methyl-3-oxo-heptanoyl-ACP + H+ + NADPH ⇌ 6-methyl-3-hydroxy-heptanoyl-ACP + NADP+  (cytoplasm)
   Genes: BN3795_RS04715 or BN3795_RS08350

20. 6-methyl-3-oxo-octanoyl-ACPNADP+ oxidoreductase, EC 1.1.1.100
   6-methyl-3-oxo-octanoyl-ACP + H+ + NADPH ⇌ 6-methyl-3-hydroxy-octanoyl-ACP + NADP+  (cytoplasm)
   Genes: BN3795_RS08350 or BN3795_RS04715

21. 6-methyl-3-hydroxy-octanoyl-ACP hydro-lyase, EC 4.2.1.59
   6-methyl-3-hydroxy-octanoyl-ACP → 6-methyl-trans-oct-2-enoyl-ACP + H2O  (cytoplasm)
   Genes: BN3795_RS06165

22. 6-methyl-trans-oct-2-enoyl-ACPNAD+ oxidoreductase (A-specific), EC 1.3.1.9
   6-methyl-trans-oct-2-enoyl-ACP + H+ + NADH → 6-methyl-octanoyl-ACP + NAD+  (cytoplasm)
   Genes: BN3795_RS00300

23. 7-methyl-3-oxo-octanoyl-ACPNADP+ oxidoreductase, EC 1.1.1.100
   7-methyl-3-oxo-octanoyl-ACP + H+ + NADPH ⇌ 7-methyl-3-hydroxy-octanoyl-ACP + NADP+  (cytoplasm)
   Genes: BN3795_RS04715 or BN3795_RS08350

24. 7-methyl-3-hydroxy-octanoyl-ACP hydro-lyase, EC 4.2.1.59
   7-methyl-3-hydroxy-octanoyl-ACP → 7-methyl-trans-oct-2-enoyl-ACP + H2O  (cytoplasm)
   Genes: BN3795_RS06165

25. 7-methyl-trans-oct-2-enoyl-ACPNAD+ oxidoreductase (A-specific), EC 1.3.1.9
   7-methyl-trans-oct-2-enoyl-ACP + H+ + NADH → 7-methyl-octanoyl-ACP + NAD+  (cytoplasm)
   Genes: BN3795_RS00300

26. 8-methyl-3-oxo-decanoyl-ACPNADP+ oxidoreductase, EC 1.1.1.100
   8-methyl-3-oxo-decanoyl-ACP + H+ + NADPH ⇌ 8-methyl-3-hydroxy-decanoyl-ACP + NADP+  (cytoplasm)
   Genes: BN3795_RS08350 or BN3795_RS04715

27. 8-methyl-3-oxo-nonanoyl-ACPNADP+ oxidoreductase, EC 1.1.1.100
   8-methyl-3-oxo-nonanoyl-ACP + H+ + NADPH ⇌ 8-methyl-3-hydroxy-nonanoyl-ACP + NADP+  (cytoplasm)
   Genes: BN3795_RS04715 or BN3795_RS08350

28. 9-methyl-3-oxo-decanoyl-ACPNADP+ oxidoreductase, EC 1.1.1.100
   9-methyl-3-oxo-decanoyl-ACP + H+ + NADPH ⇌ 9-methyl-3-hydroxy-decanoyl-ACP + NADP+  (cytoplasm)
   Genes: BN3795_RS08350 or BN3795_RS04715

29. 9-methyl-3-hydroxy-decanoyl-ACP hydro-lyase, EC 4.2.1.59
   9-methyl-3-hydroxy-decanoyl-ACP → 9-methyl-trans-dec-2-enoyl-ACP + H2O  (cytoplasm)
   Genes: BN3795_RS06165

30. 9-methyl-trans-dec-2-enoyl-ACPNAD+ oxidoreductase (A-specific), EC 1.3.1.9
   9-methyl-trans-dec-2-enoyl-ACP + H+ + NADH → 9-methyl-decanoyl-ACP + NAD+  (cytoplasm)
   Genes: BN3795_RS00300

31. enoyl-[acyl-carrier-protein] reductase (NADH) (n-C10:0), EC 1.3.1.9
   H+ + NADH + trans-Dec-2-enoyl-[acyl-carrier protein] → Decanoyl-ACP (n-C10:0ACP) + NAD+  (cytoplasm)
   Genes: BN3795_RS00300

32. 3-oxoacyl-[acyl-carrier-protein] synthase (n-C12:0), EC 2.3.1.41
   Decanoyl-ACP (n-C10:0ACP) + H+ + Malonyl-[acyl-carrier protein] → 3-Oxododecanoyl-[acyl-carrier protein] + acyl carrier protein + CO2  (cytoplasm)
   Genes: BN3795_RS18260 or BN3795_RS18040

33. 3-oxoacyl-[acyl-carrier-protein] reductase (n-C12:0), EC 1.1.1.100
   3-Oxododecanoyl-[acyl-carrier protein] + H+ + NADPH ⇌ (R)-3-Hydroxydodecanoyl-[acyl-carrier protein] + NADP+  (cytoplasm)
   Genes: BN3795_RS04715 or BN3795_RS08350 or BN3795_RS18050

34. 3-hydroxyacyl-[acyl-carrier-protein] dehydratase (n-C12:0), EC 4.2.1.59
   (R)-3-Hydroxydodecanoyl-[acyl-carrier protein] → H2O + trans-Dodec-2-enoyl-[acyl-carrier protein]  (cytoplasm)
   Genes: BN3795_RS06165

35. enoyl-[acyl-carrier-protein] reductase (NADH) (n-C12:0), EC 1.3.1.9
   H+ + NADH + trans-Dodec-2-enoyl-[acyl-carrier protein] → Dodecanoyl-ACP (n-C12:0ACP) + NAD+  (cytoplasm)
   Genes: BN3795_RS00300

36. 3-oxoacyl-[acyl-carrier-protein] synthase (n-C14:0), EC 2.3.1.41
   Dodecanoyl-ACP (n-C12:0ACP) + H+ + Malonyl-[acyl-carrier protein] → 3-Oxotetradecanoyl-[acyl-carrier protein] + acyl carrier protein + CO2  (cytoplasm)
   Genes: BN3795_RS18260 or BN3795_RS18040

37. 3-oxoacyl-[acyl-carrier-protein] reductase (n-C14:0), EC 1.1.1.100
   3-Oxotetradecanoyl-[acyl-carrier protein] + H+ + NADPH ⇌ (R)-3-Hydroxytetradecanoyl-[acyl-carrier protein] + NADP+  (cytoplasm)
   Genes: BN3795_RS04715 or BN3795_RS08350 or BN3795_RS18050

38. 3-hydroxyacyl-[acyl-carrier-protein] dehydratase (n-C14:0), EC 4.2.1.59
   (R)-3-Hydroxytetradecanoyl-[acyl-carrier protein] → H2O + trans-Tetradec-2-enoyl-[acyl-carrier protein]  (cytoplasm)
   Genes: BN3795_RS06165

39. enoyl-[acyl-carrier-protein] reductase (NADH) (n-C14:0), EC 1.3.1.9
   H+ + NADH + trans-Tetradec-2-enoyl-[acyl-carrier protein] → Myristoyl-ACP (n-C14:0ACP) + NAD+  (cytoplasm)
   Genes: BN3795_RS00300

40. 3-oxoacyl-[acyl-carrier-protein] synthase (n-C16:0), EC 2.3.1.41
   H+ + Malonyl-[acyl-carrier protein] + Myristoyl-ACP (n-C14:0ACP) → 3-Oxohexadecanoyl-[acyl-carrier protein] + acyl carrier protein + CO2  (cytoplasm)
   Genes: BN3795_RS18260 or BN3795_RS18040

41. 3-oxoacyl-[acyl-carrier-protein] reductase (n-C16:0), EC 1.1.1.100
   3-Oxohexadecanoyl-[acyl-carrier protein] + H+ + NADPH ⇌ R-3-hydroxypalmitoyl-[acyl-carrier protein] + NADP+  (cytoplasm)
   Genes: BN3795_RS04715 or BN3795_RS08350 or BN3795_RS18050

42. acyl-[acyl-carrier-protein] synthetase  (n-C14:1), EC 6.2.1.20
   acyl carrier protein + ATP + tetradecenoate (n-C14:1) → AMP + Diphosphate + cis-tetradec-7-enoyl-[acyl-carrier protein] (n-C14:1)  (cytoplasm)
   Genes: BN3795_RS18045

43. acyl-[acyl-carrier-protein] synthetase  (n-C16:1)
   acyl carrier protein + ATP + Hexadecenoate (n-C16:1) → AMP + cis-hexadec-9-enoyl-[acyl-carrier protein] (n-C16:1) + Diphosphate  (cytoplasm)
   Genes: BN3795_RS18045

44. acyl-[acyl-carrier-protein] synthetase  (n-C12:0), EC 6.2.1.20
   acyl carrier protein + ATP + laurate → AMP + Dodecanoyl-ACP (n-C12:0ACP) + Diphosphate  (cytoplasm)
   Genes: BN3795_RS18045

45. acyl-[acyl-carrier-protein] synthetase  (n-C10:0), EC 6.2.1.20
   acyl carrier protein + ATP + Decanoate (n-C10:0) → AMP + Decanoyl-ACP (n-C10:0ACP) + Diphosphate  (cytoplasm)
   Genes: BN3795_RS18045

46. 10-methyl-trans-undec-2-enoyl-ACPNAD+ oxidoreductase (A-specific), EC 1.3.1.9
   10-methyl-trans-undec-2-enoyl-ACP + H+ + NADH → 10-methyl-undecanoyl-ACP + NAD+  (cytoplasm)
   Genes: BN3795_RS00300

47. 10-methyl-trans-dodec-2-enoyl-ACPNAD+ oxidoreductase (A-specific), EC 1.3.1.9
   10-methyl-trans-dodec-2-enoyl-ACP + H+ + NADH → 10-methyl-dodecanoyl-ACP + NAD+  (cytoplasm)
   Genes: BN3795_RS00300

48. 11-methyl-trans-dodec-2-enoyl-ACPNAD+ oxidoreductase (A-specific), EC 1.3.1.9
   11-methyl-trans-dodec-2-enoyl-ACP + H+ + NADH → 11-methyl-dodecanoyl-ACP + NAD+  (cytoplasm)
   Genes: BN3795_RS00300

49. 12-methyl-trans-tridec-2-enoyl-ACPNAD+ oxidoreductase (A-specific), EC 1.3.1.9
   12-methyl-trans-tridec-2-enoyl-ACP + H+ + NADH → 12-methyl-tridecanoyl-ACP + NAD+  (cytoplasm)
   Genes: BN3795_RS00300

50. 14-methyl-trans-pentadec-2-enoyl-ACPNAD+ oxidoreductase (A-specific), EC 1.3.1.9
   14-methyl-trans-pentadec-2-enoyl-ACP + H+ + NADH → 14-methyl-pentadecanoyl-ACP + NAD+  (cytoplasm)
   Genes: BN3795_RS00300

51. 14-methyl-trans-hexa-dec-2-enoyl-ACPNAD+ oxidoreductase (A-specific), EC 1.3.1.9
   14-methyl-trans-hexa-dec-2-enoyl-ACP + H+ + NADH → 14-methyl-hexa-decanoyl-ACP + NAD+  (cytoplasm)
   Genes: BN3795_RS00300

52. 15-methyl-trans-hexa-dec-2-enoyl-ACPNAD+ oxidoreductase (A-specific), EC 1.3.1.9
   15-methyl-trans-hexa-dec-2-enoyl-ACP + H+ + NADH → 15-methyl-hexa-decanoyl-ACP + NAD+  (cytoplasm)
   Genes: BN3795_RS00300

53. enoyl-[acyl-carrier-protein] reductase (NADH) (n-C16:0), EC 1.3.1.9
   H+ + NADH + trans-Hexadec-2-enoyl-[acyl-carrier protein] → NAD+ + Palmitoyl-ACP (n-C16:0ACP)  (cytoplasm)
   Genes: BN3795_RS00300

54. 3-oxoacyl-[acyl-carrier-protein] synthase (n-C18:0), EC 2.3.1.41
   H+ + Malonyl-[acyl-carrier protein] + Palmitoyl-ACP (n-C16:0ACP) → 3-Oxooctadecanoyl-[acyl-carrier protein] + acyl carrier protein + CO2  (cytoplasm)
   Genes: BN3795_RS18260 or BN3795_RS18040

55. 3-oxoacyl-[acyl-carrier-protein] reductase (n-C18:0), EC 1.1.1.100
   3-Oxooctadecanoyl-[acyl-carrier protein] + H+ + NADPH ⇌ (R)-3-Hydroxyoctadecanoyl-[acyl-carrier protein] + NADP+  (cytoplasm)
   Genes: BN3795_RS08350 or BN3795_RS04715 or BN3795_RS03040 or BN3795_RS18050

56. 3-hydroxyacyl-[acyl-carrier-protein] dehydratase (n-C18:0), EC 4.2.1.59
   (R)-3-Hydroxyoctadecanoyl-[acyl-carrier protein] → H2O + trans-octadec-2-enoyl-[acyl-carrier protein]  (cytoplasm)
   Genes: BN3795_RS06165

57. enoyl-[acyl-carrier-protein] reductase (NADH) (n-C18:0), EC 1.3.1.9
   H+ + NADH + trans-octadec-2-enoyl-[acyl-carrier protein] → NAD+ + Octadecanoyl-ACP (n-C18:0ACP)  (cytoplasm)
   Genes: BN3795_RS00300

58. 4-methyl-trans-pent-2-enoyl-ACPNAD+ oxidoreductase (A-specific), EC 1.3.1.9
   4-methyl-trans-pent-2-enoyl-ACP + H+ + NADH → 4-methyl-pentanoyl-ACP + NAD+  (cytoplasm)
   Genes: BN3795_RS00300

59. 4-methyl-trans-hex-2-enoyl-ACPNAD+ oxidoreductase (A-specific), EC 1.3.1.9
   4-methyl-trans-hex-2-enoyl-ACP + H+ + NADH → 4-methyl-hexanoyl-ACP + NAD+  (cytoplasm)
   Genes: BN3795_RS00300

60. 5-methyl-trans-hex-2-enoyl-ACPNAD+ oxidoreductase (A-specific), EC 1.3.1.9
   5-methyl-trans-hex-2-enoyl-ACP + H+ + NADH → 5-methyl-hexanoyl-ACP + NAD+  (cytoplasm)
   Genes: BN3795_RS00300

61. 6-methyl-trans-hept-2-enoyl-ACPNAD+ oxidoreductase (A-specific), EC 1.3.1.9
   6-methyl-trans-hept-2-enoyl-ACP + H+ + NADH → 6-methyl-heptanoyl-ACP + NAD+  (cytoplasm)
   Genes: BN3795_RS00300

62. 8-methyl-trans-dec-2-enoyl-ACPNAD+ oxidoreductase (A-specific), EC 1.3.1.9
   8-methyl-trans-dec-2-enoyl-ACP + H+ + NADH → 8-methyl-decanoyl-ACP + NAD+  (cytoplasm)
   Genes: BN3795_RS00300

63. 8-methyl-trans-non-2-enoyl-ACPNAD+ oxidoreductase (A-specific), EC 1.3.1.9
   8-methyl-trans-non-2-enoyl-ACP + H+ + NADH → 8-methyl-nonanoyl-ACP + NAD+  (cytoplasm)
   Genes: BN3795_RS00300

64. Fatty-Acid- Coenzyme A Ligase (Tetradecanoate), EC 6.2.1.3
   ATP + CoA + tetradecanoate (n-C14:0) → AMP + Diphosphate + Tetradecanoyl-CoA (n-C14:0CoA)  (cytoplasm)
   Genes: BN3795_RS16805

65. C160 Fatty Acid Activation, EC 6.2.1.3
   ATP + CoA + Hexadecanoate (n-C16:0) → AMP + Palmitoyl-CoA (n-C16:0CoA) + Diphosphate  (cytoplasm)
   Genes: BN3795_RS16805

66. Fatty-Acid- Coenzyme A Ligase (Hexadecenoate)
   ATP + CoA + Hexadecenoate (n-C16:1) ⇌ AMP + Hexadecenoyl-CoA (n-C16:1CoA) + Diphosphate  (cytoplasm)
   Genes: BN3795_RS16805

67. C180 Fatty Acid Activation, EC 6.2.1.3
   ATP + CoA + octadecanoate (n-C18:0) → AMP + Diphosphate + Stearoyl-CoA (n-C18:0CoA)  (cytoplasm)
   Genes: BN3795_RS16805

68. C181 Fatty Acid Activation, EC 6.2.1.3
   ATP + CoA + octadecenoate (n-C18:1) → AMP + Octadecenoyl-CoA (n-C18:1CoA) + Diphosphate  (cytoplasm)
   Genes: BN3795_RS16805

69. fatty-acid--CoA ligase (ANTEISO15), EC 6.2.1.3
   ATP + CoA + Fatty acid (Anteiso-C15:0) ⇌ fa4coa,Anteiso-C15:0 CoA Anteisopentadecanoyl-CoA + AMP + Diphosphate  (cytoplasm)
   Genes: BN3795_RS16805

70. fatty-acid--CoA ligase (ANTEISO17), EC 6.2.1.3
   ATP + CoA + Fatty acid (Anteiso-C17:0) ⇌ fa12coa,Anteiso-C17:0 CoA Anteisoheptadecanoyl-CoA + AMP + Diphosphate  (cytoplasm)
   Genes: BN3795_RS16805

71. fatty-acid--CoA ligase (ISO14), EC 6.2.1.3
   ATP + CoA + Fatty acid (Iso-C14:0) ⇌ AMP + fa1coa,Iso-C14:0 CoA Isotetradecanoyl-CoA + Diphosphate  (cytoplasm)
   Genes: BN3795_RS16805

72. fatty-acid--CoA ligase (ISO15), EC 6.2.1.3
   ATP + CoA + Fatty acid (Iso-C15:0) ⇌ AMP + fa3coa,Iso-C15:0 CoA Isopentadecanoyl-CoA + Diphosphate  (cytoplasm)
   Genes: BN3795_RS16805

73. fatty-acid--CoA ligase (ISO16), EC 6.2.1.3
   ATP + CoA + Fatty acid (iso-C16:0) ⇌ AMP + fa6coa,Iso-C16:0 CoA Isohexadecanoyl-CoA + Diphosphate  (cytoplasm)
   Genes: BN3795_RS16805

74. fatty-acid--CoA ligase (ISO17), EC 6.2.1.3
   ATP + CoA + Fatty acid (Iso-C17:0) ⇌ AMP + fa11coa, Iso-C17:0 CoA Isoheptadecanoyl-CoA + Diphosphate  (cytoplasm)
   Genes: BN3795_RS16805

75. 3-hydroxyacyl-CoA dehydrogenase (acetoacetyl-CoA), EC 1.1.1.35
   Acetoacetyl-CoA + H+ + NADH ⇌ (S)-3-hydroxybutanoyl-CoA(4-) + NAD+  (cytoplasm)
   Genes: BN3795_RS16820 or BN3795_RS14340

76. 3-hydroxyacyl-CoA dehydrogenase (3-oxohexanoyl-CoA), EC 1.1.1.35
   3-Oxohexanoyl-CoA + H+ + NADH ⇌ (S)-3-Hydroxyhexanoyl-CoA + NAD+  (cytoplasm)
   Genes: BN3795_RS16820 or BN3795_RS14340

77. 3-hydroxyacyl-CoA dehydrogenase (3-oxooctanoyl-CoA), EC 1.1.1.35
   3-Oxooctanoyl-CoA + H+ + NADH ⇌ (S)-3-Hydroxyoctanoyl-CoA + NAD+  (cytoplasm)
   Genes: BN3795_RS16820

78. 3-hydroxyacyl-CoA dehydrogenase (3-oxodecanoyl-CoA), EC 1.1.1.35
   3-Oxodecanoyl-CoA + H+ + NADH ⇌ (S)-3-Hydroxydecanoyl-CoA + NAD+  (cytoplasm)
   Genes: BN3795_RS16820

79. 3-hydroxyacyl-CoA dehydrogenase (3-oxododecanoyl-CoA), EC 1.1.1.35
   3-Oxododecanoyl-CoA + H+ + NADH ⇌ (S)-3-Hydroxydodecanoyl-CoA + NAD+  (cytoplasm)
   Genes: BN3795_RS16820

80. 3-hydroxyacyl-CoA dehydrogenase (3-oxotetradecanoyl-CoA), EC 1.1.1.35
   3-Oxotetradecanoyl-CoA + H+ + NADH ⇌ (S)-3-Hydroxytetradecanoyl-CoA + NAD+  (cytoplasm)
   Genes: BN3795_RS16820

81. 3-hydroxyacyl-CoA dehydrogenase (3-oxohexadecanoyl-CoA), EC 1.1.1.35
   3-oxopalmitoyl-CoA(4-) + H+ + NADH ⇌ (S)-3-Hydroxyhexadecanoyl-CoA + NAD+  (cytoplasm)
   Genes: BN3795_RS16820

82. 3-hydroxyacyl-CoA dehydrogenase (2-Methylacetoacetyl-CoA), EC 1.1.1.35
   (2S,3S)-3-hydroxy-2-methylbutanoyl-CoA(4-) + NAD+ ⇌ 2-methylacetoacetyl-CoA(4-) + H+ + NADH  (cytoplasm)
   Genes: BN3795_RS14340

83. 3-hydroxyadipyl-CoA dehydrogenase (NADH), EC 1.1.1.35
   (3S)-3-Hydroxyadipyl-CoA + NAD+ → H+ + NADH + 3-Oxoadipyl-CoA  (cytoplasm)
   Genes: BN3795_RS14340

84. beta-ketoacyl-ACP synthase, EC 2.3.1.41
   Acetyl-ACP + H+ + Malonyl-[acyl-carrier protein] → acyl carrier protein + Acetoacetyl-ACP + CO2  (cytoplasm)
   Genes: BN3795_RS18040 or BN3795_RS18260

85. 3-oxoacyl-[acyl-carrier-protein] reductase (n-C4:0), EC 1.1.1.100
   Acetoacetyl-ACP + H+ + NADPH ⇌ (3R)-3-Hydroxyacyl-[acyl-carrier protein] + NADP+  (cytoplasm)
   Genes: BN3795_RS08350 or BN3795_RS04715 or BN3795_RS18050

86. 3-hydroxyacyl-[acyl-carrier-protein] dehydratase (n-C4:0), EC 4.2.1.59
   (3R)-3-Hydroxyacyl-[acyl-carrier protein] → But-2-enoyl-[acyl-carrier protein] + H2O  (cytoplasm)
   Genes: BN3795_RS06165

87. enoyl-[acyl-carrier-protein] reductase (NADH) (n-C4:0), EC 1.3.1.9
   But-2-enoyl-[acyl-carrier protein] + H+ + NADH → Butyryl-ACP (n-C4:0ACP) + NAD+  (cytoplasm)
   Genes: BN3795_RS00300

88. 3-oxoacyl-[acyl-carrier-protein] synthase (n-C6:0), EC 2.3.1.41
   Butyryl-ACP (n-C4:0ACP) + H+ + Malonyl-[acyl-carrier protein] → 3-Oxohexanoyl-[acyl-carrier protein] + acyl carrier protein + CO2  (cytoplasm)
   Genes: BN3795_RS18040 or BN3795_RS18260

89. 3-oxoacyl-[acyl-carrier-protein] reductase (n-C6:0), EC 1.1.1.100
   3-Oxohexanoyl-[acyl-carrier protein] + H+ + NADPH ⇌ (R)-3-Hydroxyhexanoyl-[acyl-carrier protein] + NADP+  (cytoplasm)
   Genes: BN3795_RS08350 or BN3795_RS04715 or BN3795_RS18050

90. 3-hydroxyacyl-[acyl-carrier-protein] dehydratase (n-C6:0), EC 4.2.1.59
   (R)-3-Hydroxyhexanoyl-[acyl-carrier protein] → H2O + trans-Hex-2-enoyl-[acyl-carrier protein]  (cytoplasm)
   Genes: BN3795_RS06165

91. enoyl-[acyl-carrier-protein] reductase (NADH) (n-C6:0), EC 1.3.1.9
   H+ + NADH + trans-Hex-2-enoyl-[acyl-carrier protein] → Hexanoyl-ACP (n-C6:0ACP) + NAD+  (cytoplasm)
   Genes: BN3795_RS00300

92. 3-oxoacyl-[acyl-carrier-protein] synthase (n-C8:0), EC 2.3.1.41
   H+ + Hexanoyl-ACP (n-C6:0ACP) + Malonyl-[acyl-carrier protein] → 3-Oxooctanoyl-[acyl-carrier protein] + acyl carrier protein + CO2  (cytoplasm)
   Genes: BN3795_RS18040 or BN3795_RS18260

93. 3-oxoacyl-[acyl-carrier-protein] reductase (n-C8:0), EC 1.1.1.100
   3-Oxooctanoyl-[acyl-carrier protein] + H+ + NADPH ⇌ (R)-3-Hydroxyoctanoyl-[acyl-carrier protein] + NADP+  (cytoplasm)
   Genes: BN3795_RS04715 or BN3795_RS08350 or BN3795_RS18050

94. 3-hydroxyacyl-[acyl-carrier-protein] dehydratase (n-C8:0), EC 4.2.1.59
   (R)-3-Hydroxyoctanoyl-[acyl-carrier protein] → H2O + trans-Oct-2-enoyl-[acyl-carrier protein]  (cytoplasm)
   Genes: BN3795_RS06165

95. enoyl-[acyl-carrier-protein] reductase (NADH) (n-C8:0), EC 1.3.1.9
   H+ + NADH + trans-Oct-2-enoyl-[acyl-carrier protein] → NAD+ + Octanoyl-ACP (n-C8:0ACP)  (cytoplasm)
   Genes: BN3795_RS00300

96. 3-oxoacyl-[acyl-carrier-protein] synthase (n-C10:0), EC 2.3.1.41
   H+ + Malonyl-[acyl-carrier protein] + Octanoyl-ACP (n-C8:0ACP) → 3-Oxodecanoyl-[acyl-carrier protein] + acyl carrier protein + CO2  (cytoplasm)
   Genes: BN3795_RS18040 or BN3795_RS18260

97. 3-oxoacyl-[acyl-carrier-protein] reductase (n-C10:0), EC 1.1.1.100
   3-Oxodecanoyl-[acyl-carrier protein] + H+ + NADPH ⇌ (R)-3-Hydroxydecanoyl-[acyl-carrier protein] + NADP+  (cytoplasm)
   Genes: BN3795_RS04715 or BN3795_RS08350 or BN3795_RS18050

Genes: BN3795_RS06165, BN3795_RS04715, BN3795_RS08350, BN3795_RS18050, BN3795_RS03040, BN3795_RS18040, BN3795_RS18260, BN3795_RS18045, BN3795_RS00300, BN3795_RS16805, BN3795_RS16820, BN3795_RS14340

Subsystem: Fatty acid synthesis